MapMan bin: Lipid metabolism > sphingolipid biosynthesis > serine C-palmitoyltransferase complex > catalytic subunit LCB2
Species: Setaria viridis
Database: MapMan bin assignment (PLAZA 5.0)
Identifier: 5.4.1.2
Parent bin: Lipid metabolism > sphingolipid biosynthesis > serine C-palmitoyltransferase complex

Genes assigned to this bin (2):
- LOC117833856 (long chain base biosynthesis protein 2a)
- LOC117856109 (long chain base biosynthesis protein 2d)
